# Protein modification > phosphorylation > protein serine/threonine phosphatase superfamily > PPP Fe-Zn-dependent phosphatase families > PP2A-class  phosphatase complexes > regulatory component B

Organism: Oryza sativa ssp. japonica
Source: MapMan bin assignment (PLAZA 5.0)

Genes assigned to this bin (3):
- LOC4328769 (serine/threonine protein phosphatase 2A 55 kDa regulatory subunit B)
- LOC4341313 (serine/threonine protein phosphatase 2A 55 kDa regulatory subunit B)
- LOC9270873 (serine/threonine protein phosphatase 2A 55 kDa regulatory subunit B)

Identifier: 18.4.25.1.2.2
Parent bin: Protein modification > phosphorylation > protein serine/threonine phosphatase superfamily > PPP Fe-Zn-dependent phosphatase families > PP2A-class  phosphatase complexes
